One subsystem of AGORA2 Kallipyga massiliensis ph2, a genome-scale metabolic model of Kallipyga massiliensis ph2, version 2.01: 4 reactions and 4 genes.
Reactions are grouped by the subsystem they have in other AGORA2 strains.

1. Adenine Phosphoribosyltransferase, EC 2.4.2.7, 2.4.2.8
   Adenine + 5-Phospho-alpha-D-ribose 1-diphosphate -> AMP + Diphosphate  (cytoplasm)
   Genes: g.206992.CDS.12
   Rhea 16612; KEGG R00190; MetaNetX MNXR95482

2. Guanine Phosphoribosyltransferase, EC 2.4.2.22, 2.4.2.7, 2.4.2.8
   Guanine + 5-Phospho-alpha-D-ribose 1-diphosphate -> GMP + Diphosphate  (cytoplasm)
   Genes: g.206992.CDS.1620
   Rhea 25427; KEGG R01229; MetaNetX MNXR100409

3. Hypoxanthine Phosphoribosyltransferase (Hypoxanthine), EC 2.4.2.8
   Hypoxanthine + 5-Phospho-alpha-D-ribose 1-diphosphate -> IMP + Diphosphate  (cytoplasm)
   Genes: g.206992.CDS.1620
   Rhea 17976; KEGG R01132; MetaNetX MNXR100752

4. uracil phosphoribosyltransferase, EC 2.4.2.9
   5-Phospho-alpha-D-ribose 1-diphosphate + uracil -> Diphosphate + UMP  (cytoplasm)
   Genes: (g.206992.CDS.96 or g.206992.CDS.654) and g.206992.CDS.96
   KEGG R00966; MetaNetX MNXR105142

Subsystem: Nucleotide salvage pathway